Tryptophan metabolism - Toxoplasma gondii
KEGG pathway tgo00380
Organism: Toxoplasma gondii (Eukaryotes > Protists > Alveolates > Apicomplexans)
Genes are placed on KEGG's reference pathway by orthology. The organism may not use every step.
Class: Metabolism > Amino acid metabolism

[Reactions]
3-Hydroxyanthranilate => Cinnavalininate. 2 3-Hydroxyanthranilate + 4 Oxygen <=> Cinnavalininate + 2 Superoxide + 2 Hydrogen peroxide + 2 H+ (R02670, EC 1.11.1.6). Catalysed by catalase: TGME49_232250 (7898436).
2-Oxoadipate => Glutaryl-CoA. 2-Oxoadipate + CoA + NAD+ <=> Glutaryl-CoA + CO2 + NADH + H+ (R01933, EC 1.2.1.-). Catalysed by dihydrolipoyl dehydrogenase: PDHE3II (7894161), PDHE3I (7901321); 2-oxoglutarate dehydrogenase E2 component (dihydrolipoamide succinyltransferase): TGME49_219550 (7896802).
Crotonoyl-CoA => (S)-3-Hydroxybutanoyl-CoA. (S)-3-Hydroxybutanoyl-CoA <=> Crotonoyl-CoA + H2O (R03026, EC 4.2.1.17). Catalysed by enoyl-CoA hydratase: TGME49_317705 (7898650).
Acetoacetyl-CoA => Acetyl-CoA. 2 Acetyl-CoA <=> CoA + Acetoacetyl-CoA (R00238, EC 2.3.1.9). Catalysed by acetyl-CoA C-acetyltransferase: TGME49_301120 (7896726).
Tryptamine => Indole-3-acetaldehyde. Tryptamine + H2O + Oxygen <=> Indole-3-acetaldehyde + Ammonia + Hydrogen peroxide (R02173, EC 1.4.3.22). Catalysed by diamine oxidase: TGME49_286782 (7899870).

[Compounds on the reference map, across all species]
Acetyl-CoA; L-Tryptophan; Anthranilate; 2-Oxoadipate; L-Kynurenine; Indolepyruvate; Acetoacetyl-CoA; Tryptamine; Indole; Glutaryl-CoA; 3-Hydroxyanthranilate; Indole-3-acetaldehyde; 5-Hydroxy-L-tryptophan; Serotonin; Crotonoyl-CoA; Indole-3-acetate; Indole-3-ethanol; N-Acetylserotonin; 7,8-Dihydroxykynurenate; (S)-3-Hydroxybutanoyl-CoA; 7,8-Dihydro-7,8-dihydroxykynurenate; 4-(2-Aminophenyl)-2,4-dioxobutanoate; Melatonin; 4-Hydroxy-2-quinolinecarboxylic acid; 2-Aminophenol; 2-Aminophenoxazin-3-one; N-Acetylisatin; 2-Aminomuconate; N-Acetylindoxyl; Xanthurenic acid; (Indol-3-yl)acetamide; L-Formylkynurenine; 2,3-Dihydroxyindole; Indole-3-acetaldehyde oxime; 3-Indoleacetonitrile; 3-Hydroxy-L-kynurenine; (Indol-3-yl)glycolaldehyde; gamma-Oxalocrotonate; 2-Formylaminobenzaldehyde; Quinolinate; 2-Aminomuconate semialdehyde; 2-Amino-3-carboxymuconate semialdehyde; 5-Hydroxyindoleacetaldehyde; 5-Hydroxyindoleacetate; 3-Hydroxykynurenamine; 4,8-Dihydroxyquinoline; 5-Hydroxykynurenamine; 4,6-Dihydroxyquinoline; Cinnavalininate; 5-(3'-Carboxy-3'-oxopropenyl)-4,6-dihydroxypicolinate; Formyl-N-acetyl-5-methoxykynurenamine; 6-Hydroxymelatonin; 3-Methylindolepyruvate; 4-(2-Amino-3-hydroxyphenyl)-2,4-dioxobutanoate; 5-Hydroxyindolepyruvate; Formyl-5-hydroxykynurenamine; 5-Hydroxy-N-formylkynurenine; 5-Hydroxykynurenine; 4-(2-Amino-5-hydroxyphenyl)-2,4-dioxobutanoate; Formylanthranilate; 5-(2'-Formylethyl)-4,6-dihydroxypicolinate; 5-(2'-Carboxyethyl)-4,6-dihydroxypicolinate; 5-(3'-Carboxy-3'-oxopropyl)-4,6-dihydroxypicolinate; Indoxyl; 5-Methoxytryptamine; 5-Methoxyindoleacetate; 6-Hydroxykynurenate; 8-Methoxykynurenate; 3-Methoxyanthranilate; 5-Hydroxyindoleacetylglycine; 3-Methyldioxyindole; 2-Formaminobenzoylacetate; Glucobrassicin; N-Methylserotonin; N-Methyltryptamine; Skatole; Picolinic acid; Indolylmethylthiohydroximate; Indolylmethyl-desulfoglucosinolate; S-(Indolylmethylthiohydroximoyl)-L-cysteine; N-Hydroxyl-tryptamine; (R)-(Indol-3-yl)lactate; 2-Oxoindole-3-acetate; Didemethylasterriquinone D

[Related pathways]
Glycolysis / Gluconeogenesis; Phenylalanine, tyrosine and tryptophan biosynthesis; Nicotinate and nicotinamide metabolism
